Gut microbiome atlas model msp_0705: Reactions with no subsystem (part 1 of 3)
Organism: unclassified Lachnoclostridium (metagenomic species pangenome msp_0705)
450 reactions.

- NADH + H+ + CoA-disulfide → NAD + 2 CoA in the cytosol. CoA:NAD+ oxidoreductase (EC 1.8.1.14), no gene assigned.
- Phosphate + PPi → H2O + Triphosphate in the cytosol. Triphosphate phosphohydrolase (EC 3.6.1.25, 3.6.1.1), no gene assigned.
- ADP + H+ + Triphosphate → ATP + PPi in the cytosol. ATP:polyphosphate phosphotransferase (EC 2.7.4.1), no gene assigned.
- AMP + H+ + Triphosphate ⇌ ADP + PPi in the cytosol. adenylate kinase (Inorganic triphosphate) (EC 2.7.4.3), no gene assigned.
- H2O + Adenosine 3-5-bisphosphate → Phosphate + AMP + H+ in the cytosol. Adenosine 3',5'-bisphosphate 3'(2')-phosphohydrolase (EC 3.1.3.7), no gene assigned.
- NH3 + S-Inosyl-L-homocysteine → H2O + S-Adenosyl-homocysteine + H+ in the cytosol. S-Adenosyl-L-homocysteine aminohydrolase (EC 3.5.4.28), no gene assigned.
- 2 S-Adenosyl-L-methionine + 2 H+ + Uroporphyrin III ⇌ 2 S-Adenosyl-homocysteine + Sirohydrochlorin in the cytosol. S-Adenosyl-L-methionine:uroporphyrin-III C-methyltransferase (EC 2.1.1.107), no gene assigned.
- S-Adenosyl-L-methionine + Cobalt-precorrin 2 ⇌ S-Adenosyl-homocysteine + H+ + Cobalt-precorrin 3 in the cytosol. S-adenosyl-L-methionine:cobalt-factor-II C20-methyltransferase (EC 2.1.1.151), no gene assigned.
- 2 S-Adenosyl-L-methionine + UroporphyrinogenIII ⇌ 2 S-Adenosyl-homocysteine + 4 H+ + Sirohydrochlorin in the cytosol. uroporphyrinogen methyltransferase (EC 2.1.1.107), no gene assigned.
- Fe2+ + Sirohydrochlorin ⇌ 2 H+ + Siroheme in the cytosol. sirohydrochlorin ferrochelatase, no gene assigned.
- 54.613 H2O + 59.98 ATP + 0.001787 NAD + 4.5e-05 NADH + 0.000335 NADPH + 0.000112 NADP + 0.000168 CoA + 0.01128 NH3 + 0.000223 FAD + 0.000223 Pyridoxal phosphate + 0.000223 S-Adenosyl-L-methionine + 0.000279 Acetyl-CoA + 0.2557 L-Glutamate + 0.000223 Heme + 0.003008 Mn2+ + 0.5953 Glycine + 0.003008 Zn2+ + 0.4991 L-Alanine + 0.2091 GTP + 0.3334 L-Lysine + 0.2342 L-Aspartate + 0.000223 GSH + 0.00376 Sulfate + 0.2874 L-Arginine + 0.1298 CTP + 0.2557 L-Glutamine + 0.2097 L-Serine + 0.000223 TPP + 0.003008 Cu2+ + 0.1493 L-Methionine + 0.1401 UTP + 0.004512 Ca2+ + 0.05523 L-Tryptophan + 0.18 L-Phenylalanine + 0.134 L-Tyrosine + 3.1e-05 Malonyl-CoA + 9.8e-05 Succinyl-CoA + 0.08899 L-Cysteine + 0.000223 Tetrahydrofolate + 0.004512 Cl- + 0.4378 L-Leucine + 0.02481 dATP + 0.03327 Putrescine + 0.0921 L-Histidine + 0.000223 5-10-Methylenetetrahydrofolate + 0.2148 L-Proline + 0.2342 L-Asparagine + 0.003008 Co2+ + 0.4119 L-Valine + 0.2465 L-Threonine + 0.000223 10-Formyltetrahydrofolate + 0.000223 Chorismate + 0.000223 Riboflavin + 0.02561 dGTP + 0.007519 Mg + 0.006744 Spermidine + 0.2823 L-Isoleucine + 0.000223 5-Methyltetrahydrofolate + 0.02561 dCTP + 0.02481 TTP + 0.000223 Siroheme + 5.5e-05 Bactoprenyl diphosphate + 0.006767 Fe2+ + 0.006767 fe3 + 0.001345 two linked disacharide tripeptide murein units (uncrosslinked, middle of chain) + 0.000605 two disacharide linked murein units, tripeptide crosslinked tetrapeptide (A2pm->D-ala) (middle of chain) + 0.005381 two linked disacharide tetrapeptide murein units (uncrosslinked, middle of chain) + 0.005448 two disacharide linked murein units, tetrapeptide corsslinked tetrapeptide (A2pm->D-ala) (middle of chain) + 0.000673 three disacharide linked murein units (tetrapeptide crosslinked tetrapeptide (A2pm->D-ala) & tetrapeptide corsslinked tetrapeptide (A2pm->D-ala)) (middle of chain) → 59.81 ADP + 58.8062 Phosphate + 0.7498 PPi + 59.81 H+ + Biomass in the cytosol. Biomass_Bacteria, no gene assigned.
- ATP + D-Fructose → ADP + D-fructose-6-phosphate in the cytosol. ATP:D-fructose 6-phosphotransferase (EC 2.7.1.1, 2.7.1.4), no gene assigned.
- PPi + D-fructose-6-phosphate → Phosphate + H+ + D-fructose-1,6-bisphosphate in the cytosol. Pyrophosphate:D-fructose-6-phosphate 1-phosphotransferase (EC 2.7.1.90), no gene assigned.
- CTP + D-fructose-6-phosphate → CDP + D-fructose-1,6-bisphosphate in the cytosol. CTP:D-fructose-6-phosphate 1-phosphotransferase (EC 2.7.1.11), no gene assigned.
- Phosphoenolpyruvate + CDP → Pyruvate + CTP in the cytosol. CTP:pyruvate O2-phosphotransferase (EC 2.7.1.40), no gene assigned.
- H2O + Cystathionine ⇌ NH3 + Pyruvate + Homocysteine in the cytosol. Cystathionine L-homocysteine-lyase (deaminating) (EC 4.4.1.8), no gene assigned.
- TPP + ALCTT ⇌ Pyruvate + 2-Hydroxyethyl-ThPP in the cytosol. 2-Acetolactate pyruvate-lyase (carboxylating) (EC 2.2.1.6), no gene assigned.
- CoA + Pyruvate + Oxidizedferredoxin → CO2 + Acetyl-CoA + H+ + Reducedferredoxin in the cytosol. rxn05938 (EC 1.2.7.1), no gene assigned.
- Acetyl-CoA + Citrate ⇌ Acetate + (3S)-Citryl-CoA in the cytosol. Acetyl-CoA:citrate CoA-transferase (EC 2.8.3.10), no gene assigned.
- Selenocysteine + O-Acetylhomoserine ⇌ Acetate + H+ + Selenocystathionine in the cytosol. O-Acetylhomoserine succinate-lyase (adding cysteine) (EC 2.5.1.48), no gene assigned.
- ATP + Acetate + H+ + Citrate (pro-3S)-lyase (thiol form) ⇌ PPi + AMP + Citrate (pro-3S)-lyase (acetyl form) in the cytosol. Acetate:citrate-(pro-3S)-lyase(thiol-form) ligase (AMP-forming) (EC 6.2.1.22), no gene assigned.
- H2O + Selenocystathionine ⇌ NH3 + 2-Oxobutyrate + Selenocysteine in the cytosol. Selenocystathionine Lysteine-lyase (deaminating) (EC 4.4.1.1), no gene assigned.
- 2-Oxobutyrate + 2-Hydroxyethyl-ThPP → TPP + 2-Aceto-2-hydroxybutanoate in the cytosol. (S)-2-Aceto-2-hydroxybutanoate pyruvate-lyase (carboxylating) (EC 2.2.1.6), no gene assigned.
- TPP + D-Xylulose5-phosphate ⇌ Glyceraldehyde3-phosphate + 2-(1,2-Dihydroxyethyl)-TPP in the cytosol. D-xylulose-5-phosphate:thiamin diphosphate (EC 2.2.1.1, 2.2.1.3), no gene assigned.
- TPP + Sedoheptulose7-phosphate ⇌ ribose-5-phosphate + 2-(1,2-Dihydroxyethyl)-TPP in the cytosol. D-Sedoheptulose-7-phosphate:thiamin diphosphate (EC 2.2.1.1), no gene assigned.
- CoA + 2-Oxobutyrate + Oxidizedferredoxin ⇌ CO2 + H+ + Propionyl-CoA + Reducedferredoxin in the cytosol. 2-oxobutanoate:ferredoxin 2-oxidoreductase (CoA-propionylating) (EC 1.2.7.1, 1.2.7.2), no gene assigned.
- 2 L-Glutamate + Oxidizedferredoxin ⇌ 2-Oxoglutarate + L-Glutamine + 2 H+ + Reducedferredoxin in the cytosol. L-Glutamate:ferredoxin oxidoreductase (transaminating) (EC 1.4.7.1), no gene assigned.
- CoA + 2-Oxoglutarate + H+ + dTDP-4-acetamido-4,6-dideoxy-D-glucose ⇌ Acetyl-CoA + L-Glutamate + dTDP-4-oxo-6-deoxy-D-glucose in the cytosol. dTDP-4-acetamido-4,6-dideoxy-D-glucose:2-oxoglutarate (EC 2.6.1.33), no gene assigned.
- Acetyl-CoA + Maltose → CoA + Acetyl-maltose in the cytosol. Acetyl-CoA:maltose O-acetyltransferase (EC 2.3.1.79), no gene assigned.
- Acetyl-CoA + Chloramphenicol → CoA + Chloramphenicol 3-acetate in the cytosol. Acetyl-CoA:chloramphenicol O3-acetyltransferase (EC 2.3.1.28), no gene assigned.
- Acetyl-CoA + beta-D-Galactoside → CoA + 6-Acetyl-beta-D-galactoside in the cytosol. Acyl-CoA:beta-D-galactoside 6-acetyltransferase (EC 2.3.1.18), no gene assigned.
- Acetyl-CoA + Carboxybiotin-carboxyl-carrier protein → Malonyl-CoA + Holo-[carboxylase] in the cytosol. Acetyl-CoA:carbon-dioxide ligase (ADP-forming) (EC 6.4.1.2), no gene assigned.
- ATP + H2CO3 + Holo-[carboxylase] ⇌ ADP + Phosphate + H+ + Carboxybiotin-carboxyl-carrier protein in the cytosol. biotin-carboxyl-carrier-protein:carbon-dioxide ligase (ADP-forming) (EC 6.3.4.14), no gene assigned.
- Acetyl-CoA + D-Glucose → CoA + 6-Acetyl-D-glucose in the cytosol. D-glucose O-acetyltransferase (EC 2.3.1.79), no gene assigned.
- Acetyl-CoA + Phosphinothricin ⇌ CoA + N-Acetylphinothricin in the cytosol. acetyl-CoA:phosphinothricin N-acetyltransferase (EC 2.3.1.183), no gene assigned.
- ATP + L-Glutamate + 10-Formyltetrahydrofolate → ADP + Phosphate + H+ + 10-Formyl-THF-L-glutamate in the cytosol. 10-Formyltetrahydrofolate:L-glutamate ligase (ADP-forming) (EC 6.3.2.12, 6.3.2.17), no gene assigned.
- ATP + L-Glutamate + 10-Formyl-THF-L-glutamate → ADP + Phosphate + H+ + 10-Formyl-THF-polyglutamate in the cytosol. 10-Formyltetrahydrofolyl L-glutamate:L-glutamate gamma-ligase (EC 6.3.2.17), no gene assigned.
- 2-Oxoglutarate + 4-Hydroxy-L-glutamate ⇌ L-Glutamate + 4-Hydroxy-2-oxoglutarate in the cytosol. 4-Hydroxy-L-glutamate:2-oxoglutarate aminotransferase (EC 2.6.1.23, 2.6.1.1), no gene assigned.
- L-Glutamate + H+ + L-3-Cyanoalanine → H2O + CO2 + gamma-Glutamyl-3-aminopropiononitrile in the cytosol. (5-Glutamyl)-peptide:amino-acid 5-glutamyltransferase (EC 2.3.2.2), no gene assigned.
- H2O + R-S-Glutathione ⇌ L-Glutamate + R-S-Alanylglycine in the cytosol. (5-Glutamyl)-peptide:amino-acid 5-glutamyltransferase (EC 2.3.2.2), no gene assigned.
- dTDP-4-oxo-6-deoxy-D-glucose ⇌ dTDP-3-oxo-6-deoxy-D-glucose in the cytosol. rxn04286, no gene assigned.
- CO2 + H+ + Succinyl-CoA + Reducedferredoxin ⇌ CoA + 2-Oxoglutarate + Oxidizedferredoxin in the cytosol. 2-oxoglutarate synthase (rev) (EC 1.2.7.3), no gene assigned.
- NADH + 2-Oxoglutarate + H+ → NAD + 2-Hydroxyglutarate in the cytosol. rxn11732 (EC 1.1.1.95), no gene assigned.
- 2 Oxidizedferredoxin + H2 → 2 H+ + 2 Reducedferredoxin in the cytosol. Reduced ferredoxin:H+ oxidoreductase (EC 1.12.7.2), no gene assigned.
- NADP + H+ + Reducedferredoxin ⇌ NADPH + Oxidizedferredoxin in the cytosol. Ferredoxin:NADP+ oxidoreductase (EC 1.18.1.2), no gene assigned.
- CO2 + H+ + S-2-(Indol-3-yl)acetyl-CoA + Reducedferredoxin → CoA + Indolepyruvate + Oxidizedferredoxin in the cytosol. 3-(indol-3-yl)pyruvate:ferredoxin oxidoreductase (EC 1.2.7.8), no gene assigned.
- Pyruvate + H+ + Protein N-pros-phosphohistidine → Phosphoenolpyruvate + Protein histidine in the cytosol. Phosphoenolpyruvate:protein-L-histidine N-pros-phosphotransferase (EC 2.7.3.9), no gene assigned.
- UDP + Phosphoenolpyruvate → Pyruvate + UTP in the cytosol. UTP:pyruvate O2-phosphotransferase (EC 2.7.1.40), no gene assigned.
- CoA + Pyruvate + FMN + H+ → CO2 + Acetyl-CoA + FMNH2 in the cytosol. PDH2 (EC 1.2.7.1), no gene assigned.
- 5-10-Methylenetetrahydrofolate + dUMP + FMNH2 ⇌ FMN + Tetrahydrofolate + dTMP in the cytosol. TMDSf (EC 2.1.1.45), no gene assigned.
- NAD + Tetrahydrofolate → NADH + 3 H+ + Folate in the cytosol. 5,6,7,8-Tetrahydrofolate:NAD+ oxidoreductase (EC 1.5.1.3), no gene assigned.
- NADP + Tetrahydrofolate → NADPH + 3 H+ + Folate in the cytosol. 5,6,7,8-Tetrahydrofolate:NADP+ oxidoreductase (EC 1.5.1.3), no gene assigned.
- Pyruvate + dCTP ⇌ Phosphoenolpyruvate + dCDP in the cytosol. rxn90004 (EC 2.7.1.40), no gene assigned.
- Phosphoenolpyruvate + IDP → Pyruvate + ITP in the cytosol. ITP:pyruvate O2-phosphotransferase (EC 2.7.1.40), no gene assigned.
- Pyruvate + TTP ⇌ Phosphoenolpyruvate + dTDP in the cytosol. rxn90005 (EC 2.7.1.40), no gene assigned.
- ITP + D-fructose-6-phosphate → IDP + D-fructose-1,6-bisphosphate in the cytosol. ITP:D-fructose-6-phosphate 1-phosphotransferase (EC 2.7.1.11), no gene assigned.
- AMP + ITP ⇌ ADP + IDP in the cytosol. adentylate kinase (ITP) (EC 2.7.4.3), no gene assigned.
- ITP + Sedoheptulose7-phosphate → IDP + Sedoheptulose 1,7-bisphosphate in the cytosol. ITP:Sedoheptulose 7-phosphate 1-phosphotransferase (EC 2.7.1.11), no gene assigned.
- UTP + D-fructose-6-phosphate → UDP + D-fructose-1,6-bisphosphate in the cytosol. UTP:D-fructose-6-phosphate 1-phosphotransferase (EC 2.7.1.11), no gene assigned.
- UTP + Sedoheptulose7-phosphate → UDP + Sedoheptulose 1,7-bisphosphate in the cytosol. UTP:Sedoheptulose 7-phosphate 1-phosphotransferase (EC 2.7.1.11), no gene assigned.
- UTP + N-Acetyl-D-glucosamine1-phosphate ⇌ PPi + UDP-N-acetyl-D-galactosamine in the cytosol. UDP-N-acetylglucosamine diphosphorylase (EC 2.7.7.23), no gene assigned.
- H2O + UDP-N-acetyl-D-galactosamine → UMP + N-Acetyl-D-galactosamine 1-phosphate in the cytosol. UDP-N-acetyl-D-galactosamine pyrophosphohydrolase (periplasm) (EC 3.6.1.45), no gene assigned.
- Undecaprenylphosphate + UDP-N-acetylmuramoyl-L-alanyl-D-glutamyl-L-lysyl-D-alanyl-D-alanine ⇌ UMP + N-acetylmuramoyl-L-alanyl-D-glutamyl-L-lysyl-D-alanyl-D-alanine-diphosphoundecaprenol in the cytosol. UDPMurAc(oyl-L-Ala-D-gamma-Glu-L-Lys-D-Ala-D-Ala):undecaprenyl- (EC 2.7.8.13), no gene assigned.
- UDP-N-acetylglucosamine + N-acetylmuramoyl-L-alanyl-D-glutamyl-L-lysyl-D-alanyl-D-alanine-diphosphoundecaprenol ⇌ UDP + Undecaprenyl-diphospho-N-acetylmuramoyl-(N-acetylglucosamine)-L-alanyl-D-glutamyl-L-lysyl-D-alanyl-D-alanine in the cytosol. UDP-N-acetylglucosamine-N-acetylmuramyl-(pentapeptide)pyrophosphoryl-undecaprenol N-acetylglucosamine transferase (EC 2.4.1.227), no gene assigned.
- ATP + NH3 + Undecaprenyl-diphospho-N-acetylmuramoyl-(N-acetylglucosamine)-L-alanyl-D-glutamyl-L-lysyl-D-alanyl-D-alanine → ADP + Phosphate + H+ + Undecaprenyl-diphospho-N-acetylmuramoyl-(N-acetylglucosamine)-L-alanyl-D-glutaminyl-L-lysyl-D-alanyl-D-alanine in the cytosol. Undecaprenyl-diphospho-N-acetylmuramoyl-(N-acetylglucosamine)- (EC 6.3.1.2), no gene assigned.
- H2O + N-Acetyl-D-galactosamine 1-phosphate → Phosphate + H+ + N-Acetyl-D-chondrosamine in the cytosol. N-acetyl-D-galactosamine 1-phosphatase (periplasm) (EC 3.1.3.10), no gene assigned.
- CTP + Sedoheptulose7-phosphate → CDP + Sedoheptulose 1,7-bisphosphate in the cytosol. CTP:Sedoheptulose 7-phosphate 1-phosphotransferase (EC 2.7.1.11), no gene assigned.
- CTP + N-Acylneuraminate → PPi + CMP-N-acylneuraminate in the cytosol. CTP:N-acylneuraminate cytidylyltransferase (EC 2.7.7.43), no gene assigned.
- CTP + 1,2-didodecanoyl-sn-glycerol 3-phosphate ⇌ PPi + CDP-1,2-didodecanoylglycerol in the cytosol. CDP-diacylglycerol synthetase (n-C12:0) (EC 2.7.7.41), no gene assigned.
- Glycerol-3-phosphate + CDP-1,2-didodecanoylglycerol ⇌ CMP + Phosphatidylglycerophosphate didodecanoyl in the cytosol. Phosphatidylglycerol synthase (n-C12:0) (EC 2.7.8.5), no gene assigned.
- H2O + Phosphatidylglycerophosphate didodecanoyl → Phosphate + H+ + Phosphatidylglycerol didodecanoyl in the cytosol. phosphatidylglycerol phosphate phosphatase (n-C14:0) (EC 3.1.3.27), no gene assigned.
- CTP + 1,2-ditetradecanoyl-sn-glycerol 3-phosphate ⇌ PPi + CDP-1,2-ditetradecanoylglycerol in the cytosol. CDP-diacylglycerol synthetase (n-C14:0) (EC 2.7.7.41), no gene assigned.
- Glycerol-3-phosphate + CDP-1,2-ditetradecanoylglycerol ⇌ CMP + Phosphatidylglycerophosphate ditetradecanoyl in the cytosol. Phosphatidylglycerol synthase (n-C14:0) (EC 2.7.8.5), no gene assigned.
- H2O + Phosphatidylglycerophosphate ditetradecanoyl → Phosphate + H+ + Phosphatidylglycerol ditetradecanoyl in the cytosol. phosphatidylglycerol phosphate phosphatase (n-C14:0) (EC 3.1.3.27), no gene assigned.
- CTP + 1,2-ditetradec-7-enoyl-sn-glycerol 3-phosphate ⇌ PPi + CDP-1,2-ditetradec-7-enoylglycerol in the cytosol. CDP-diacylglycerol synthetase (n-C14:1) (EC 2.7.7.41), no gene assigned.
- Glycerol-3-phosphate + CDP-1,2-ditetradec-7-enoylglycerol ⇌ CMP + Phosphatidylglycerophosphate ditetradec-7-enoyl in the cytosol. Phosphatidylglycerol synthase (n-C14:1) (EC 2.7.8.5), no gene assigned.
- H2O + Phosphatidylglycerophosphate ditetradec-7-enoyl → Phosphate + H+ + Phosphatidylglycerol ditetradec-7-enoyl in the cytosol. phosphatidylglycerol phosphate phosphatase (n-C14:1) (EC 3.1.3.27), no gene assigned.
- CTP + 1,2-dihexadecanoyl-sn-glycerol 3-phosphate ⇌ PPi + CDP-1,2-dihexadecanoylglycerol in the cytosol. CDP-diacylglycerol synthetase (n-C16:0) (EC 2.7.7.41), no gene assigned.
- Glycerol-3-phosphate + CDP-1,2-dihexadecanoylglycerol → CMP + Phosphatidylglycerophosphate dihexadecanoyl in the cytosol. Phosphatidylglycerol synthase (n-C16:0) (EC 2.7.8.5), no gene assigned.
- H2O + Phosphatidylglycerophosphate dihexadecanoyl → Phosphate + H+ + Phosphatidylglycerol dihexadecanoyl in the cytosol. phosphatidylglycerol phosphate phosphatase (n-C16:0) (EC 3.1.3.27), no gene assigned.
- CTP + 1,2-dihexadec-9-enoyl-sn-glycerol 3-phosphate ⇌ PPi + CDP-1,2-dihexadec-9-enoylglycerol in the cytosol. CDP-diacylglycerol synthetase (n-C16:1) (EC 2.7.7.41), no gene assigned.
- Glycerol-3-phosphate + CDP-1,2-dihexadec-9-enoylglycerol ⇌ CMP + Phosphatidylglycerophosphate dihexadec-9-enoyl in the cytosol. Phosphatidylglycerol synthase (n-C16:1) (EC 2.7.8.5), no gene assigned.
- H2O + Phosphatidylglycerophosphate dihexadec-9-enoyl → Phosphate + H+ + Phosphatidylglycerol dihexadec-9-enoyl in the cytosol. phosphatidylglycerol phosphate phosphatase (n-C16:1) (EC 3.1.3.27), no gene assigned.
- CTP + 1,2-dioctadecanoyl-sn-glycerol 3-phosphate ⇌ PPi + CDP-1,2-dioctadecanoylglycerol in the cytosol. CDP-diacylglycerol synthetase (n-C18:0) (EC 2.7.7.41), no gene assigned.
- Glycerol-3-phosphate + CDP-1,2-dioctadecanoylglycerol ⇌ CMP + Phosphatidylglycerophosphate dioctadecanoyl in the cytosol. Phosphatidylglycerol synthase (n-C18:0) (EC 2.7.8.5), no gene assigned.
- H2O + Phosphatidylglycerophosphate dioctadecanoyl → Phosphate + H+ + Phosphatidylglycerol dioctadecanoyl in the cytosol. phosphatidylglycerol phosphate phosphatase (n-C18:0) (EC 3.1.3.27), no gene assigned.
- CTP + 1,2-dioctadec-11-enoyl-sn-glycerol 3-phosphate ⇌ PPi + CDP-1,2-dioctadec-11-enoylglycerol in the cytosol. CDP-diacylglycerol synthetase (n-C18:1) (EC 2.7.7.41), no gene assigned.
- Glycerol-3-phosphate + CDP-1,2-dioctadec-11-enoylglycerol ⇌ CMP + Phosphatidylglycerophosphate dioctadec-11-enoyl in the cytosol. Phosphatidylglycerol synthase (n-C18:1) (EC 2.7.8.5), no gene assigned.
- H2O + Phosphatidylglycerophosphate dioctadec-11-enoyl → Phosphate + H+ + Phosphatidylglycerol dioctadec-11-enoyl in the cytosol. phosphatidylglycerol phosphate phosphatase (n-C18:1) (EC 3.1.3.27), no gene assigned.
- CTP + flavodoxin (reduced) ⇌ H2O + dCTP + flavodoxin (oxidized) in the cytosol. ribonucleoside-triphosphate reductase (CTP) (flavodoxin), no gene assigned.
- NADPH + H+ + flavodoxin (oxidized) ⇌ NADP + flavodoxin (reduced) in the cytosol. flavodoxin reductase (NADPH) (EC 1.18.1.2), no gene assigned.
- ATP + flavodoxin (reduced) ⇌ H2O + dATP + flavodoxin (oxidized) in the cytosol. ribonucleoside-triphosphate reductase (ATP) (flavodoxin), no gene assigned.
- H+ + dATP + 3-Phosphoglycerate ⇌ dADP + 1,3-Bisphospho-D-glycerate in the cytosol. rxn90003 (EC 2.7.2.3), no gene assigned.
- H2O + 1,3-Bisphospho-D-glycerate → Phosphate + 2 H+ + 3-Phosphoglycerate in the cytosol. 3-Phospho-D-glyceroyl phosphate phosphohydrolase (EC 3.6.1.7), no gene assigned.
- H+ + 3-Phosphoglycerate + dGTP ⇌ 1,3-Bisphospho-D-glycerate + dGDP in the cytosol. rxn90002 (EC 2.7.2.3), no gene assigned.
- CTP + Mevalonic acid → CDP + 5-phosphomevalonate in the cytosol. mevalonate kinase (ctp) (EC 2.7.1.36), no gene assigned.
- CTP + L-Cysteine + 4-phosphopantothenate → Phosphate + H+ + CDP + (R)-4'-Phosphopantothenoyl-L-cysteine in the cytosol. phosphopantothenate-cysteine ligase (EC 6.3.2.5), no gene assigned.
- CTP + 1,2-diisoheptadecanoyl-sn-glycerol 3-phosphate ⇌ PPi + CDP-1,2-diisoheptadecanoylglycerol in the cytosol. isoheptadecanoyl-phosphatidate cytidylyltransferase (EC 2.7.7.41), no gene assigned.
- Glycerol-3-phosphate + CDP-1,2-diisoheptadecanoylglycerol → CMP + Diisoheptadecanoylphosphatidylglycerophosphate in the cytosol. isoheptadecanoyl-CDPdiacylglycerol:sn-glycerol-3-phosphate 3-phosphatidyltransferase (EC 2.7.8.5), no gene assigned.
- H2O + Diisoheptadecanoylphosphatidylglycerophosphate → Phosphate + H+ + Diisoheptadecanoylphosphatidylglycerol in the cytosol. isoheptadecanoyl-Phosphatidylglycerophosphate phosphohydrolase (EC 3.1.3.27), no gene assigned.
- CTP + 1,2-dianteisoheptadecanoyl-sn-glycerol 3-phosphate ⇌ PPi + CDP-1,2-dianteisoheptadecanoylglycerol in the cytosol. anteisoheptadecanoyl-phosphatidate cytidylyltransferase (EC 2.7.7.41), no gene assigned.
- Glycerol-3-phosphate + CDP-1,2-dianteisoheptadecanoylglycerol → CMP + Dianteisoheptadecanoylphosphatidylglycerophosphate in the cytosol. anteisoheptadecanoyl-CDPdiacylglycerol:sn-glycerol-3-phosphate 3-phosphatidyltransferase (EC 2.7.8.5), no gene assigned.
- H2O + Dianteisoheptadecanoylphosphatidylglycerophosphate → Phosphate + H+ + Dianteisoheptadecanoylphosphatidylglycerol in the cytosol. anteisoheptadecanoyl-Phosphatidylglycerophosphate phosphohydrolase (EC 3.1.3.27), no gene assigned.
- CTP + 1,2-diisotetradecanoyl-sn-glycerol 3-phosphate ⇌ PPi + CDP-1,2-diisotetradecanoylglycerol in the cytosol. isotetradecanoyl-phosphatidate cytidylyltransferase (EC 2.7.7.41), no gene assigned.
- Glycerol-3-phosphate + CDP-1,2-diisotetradecanoylglycerol → CMP + Diisotetradecanoylphosphatidylglycerophosphate in the cytosol. isotetradecanoyl-CDPdiacylglycerol:sn-glycerol-3-phosphate 3-phosphatidyltransferase (EC 2.7.8.5), no gene assigned.
- H2O + Diisotetradecanoylphosphatidylglycerophosphate → Phosphate + H+ + Diisotetradecanoylphosphatidylglycerol in the cytosol. isotetradecanoyl-Phosphatidylglycerophosphate phosphohydrolase (EC 3.1.3.27), no gene assigned.
- CTP + 1,2-diisopentadecanoyl-sn-glycerol 3-phosphate ⇌ PPi + CDP-1,2-diisopentadecanoylglycerol in the cytosol. isopentadecanoyl-phosphatidate cytidylyltransferase (EC 2.7.7.41), no gene assigned.
- Glycerol-3-phosphate + CDP-1,2-diisopentadecanoylglycerol → CMP + Diisopentadecanoylphosphatidylglycerophosphate in the cytosol. isopentadecanoyl-CDPdiacylglycerol:sn-glycerol-3-phosphate 3-phosphatidyltransferase (EC 2.7.8.5), no gene assigned.
- H2O + Diisopentadecanoylphosphatidylglycerophosphate → Phosphate + H+ + Diisopentadecanoylphosphatidylglycerol in the cytosol. isopentadecanoyl-Phosphatidylglycerophosphate phosphohydrolase (EC 3.1.3.27), no gene assigned.
- CTP + 1,2-dianteisopentadecanoyl-sn-glycerol 3-phosphate ⇌ PPi + CDP-1,2-dianteisopentadecanoylglycerol in the cytosol. anteisopentadecanoyl-phosphatidate cytidylyltransferase (EC 2.7.7.41), no gene assigned.
- Glycerol-3-phosphate + CDP-1,2-dianteisopentadecanoylglycerol → CMP + Dianteisopentadecanoylphosphatidylglycerophosphate in the cytosol. anteisopentadecanoyl-CDPdiacylglycerol:sn-glycerol-3-phosphate 3-phosphatidyltransferase (EC 2.7.8.5), no gene assigned.
- H2O + Dianteisopentadecanoylphosphatidylglycerophosphate → Phosphate + H+ + Dianteisopentadecanoylphosphatidylglycerol in the cytosol. anteisopentadecanoyl-Phosphatidylglycerophosphate phosphohydrolase (EC 3.1.3.27), no gene assigned.
- CTP + 1,2-diisohexadecanoyl-sn-glycerol 3-phosphate ⇌ PPi + CDP-1,2-diisohexadecanoylglycerol in the cytosol. isohexadecanoyl-phosphatidate cytidylyltransferase (EC 2.7.7.41), no gene assigned.
- Glycerol-3-phosphate + CDP-1,2-diisohexadecanoylglycerol → CMP + Diisohexadecanoylphosphatidylglycerophosphate in the cytosol. isohexadecanoyl-CDPdiacylglycerol:sn-glycerol-3-phosphate 3-phosphatidyltransferase (EC 2.7.8.5), no gene assigned.
- H2O + Diisohexadecanoylphosphatidylglycerophosphate → Phosphate + H+ + Diisohexadecanoylphosphatidylglycerol in the cytosol. isohexadecanoyl-Phosphatidylglycerophosphate phosphohydrolase (EC 3.1.3.27), no gene assigned.
- D-glucose-6-phosphate ⇌ D-fructose-6-phosphate in the cytosol. D-Glucose-6-phosphate ketol-isomerase (EC 5.3.1.9), no gene assigned.
- NADP + trans-1,2-Dihydrobenzene-1,2-diol → NADPH + H+ + Catechol in the cytosol. trans-1,2-dihydrobenzene-1,2-diol:NADP+ oxidoreductase (EC 1.3.1.20), no gene assigned.
- H2O + Glycerophosphodiester → Alcohol + Glycerol-3-phosphate in the cytosol. Glycerophosphodiester glycerophosphohydrolase (EC 3.1.4.46), no gene assigned.
- Glycerol-3-phosphate + 0.1 Palmitoyl-CoA + 0.03 strcoa + 0.03 Myristoyl-CoA + 0.07 fa11coa + 0.17 fa12coa + 0.01 fa1coa + 0.2 fa3coa + 0.34 fa4coa + 0.05 fa6coa ⇌ CoA + 0.01 1ag3p_BS in the cytosol. G3POA_BS (EC 2.3.1.15), no gene assigned.
- Glycerol-3-phosphate + 0.1 Palmitoyl-CoA + 0.03 strcoa + 0.03 Myristoyl-CoA + 0.07 Iso-C17:0 CoA + 0.17 Anteiso-C17:0 CoA + 0.01 Iso-C14:0 CoA + 0.2 Iso-C15:0 CoA + 0.34 Anteiso-C15:0 CoA + 0.05 Iso-C16:0 CoA ⇌ CoA + 0.01 1ag3p_BS in the cytosol. glycerol-3-phosphate O-acyltransferase (EC 2.3.1.15), no gene assigned.
- Glycerol-3-phosphate + Dodecanoyl-ACP → ACP + 1-dodecanoyl-sn-glycerol 3-phosphate in the cytosol. glycerol-3-phosphate acyltransferase (C12:0) (EC 2.3.1.15), no gene assigned.
- CoA + Myristoyl-ACP ⇌ Myristoyl-CoA + ACP in the cytosol. tetradecanoyl-ACP:[acyl-carrier-protein] transferase (EC 2.3.1.1), no gene assigned.
- Glycerol-3-phosphate + Myristoyl-CoA → CoA + 1-tetradecanoyl-sn-glycerol 3-phosphate in the cytosol. myristoyl-glycerol-3-phosphate O-acyltransferase (EC 2.3.1.15), no gene assigned.
- Myristoyl-ACP + 1-tetradecanoyl-sn-glycerol 3-phosphate → ACP + 1,2-ditetradecanoyl-sn-glycerol 3-phosphate in the cytosol. 1-tetradecanoyl-sn-glycerol 3-phosphate O-acyltransferase (n-C14:0) (EC 2.3.1.51), no gene assigned.
- Tetradecenoyl-ACP + 1-tetradec-7-enoyl-sn-glycerol 3-phosphate ⇌ ACP + 1,2-ditetradec-7-enoyl-sn-glycerol 3-phosphate in the cytosol. 1-tetradec-7-enoyl-sn-glycerol 3-phosphate O-acyltransferase (n-C14:1) (EC 2.3.1.51), no gene assigned.
- Octadecenoyl-ACP + 1-octadec-11-enoyl-sn-glycerol 3-phosphate ⇌ ACP + 1,2-dioctadec-11-enoyl-sn-glycerol 3-phosphate in the cytosol. 1-octadec-7-enoyl-sn-glycerol 3-phosphate O-acyltransferase (n-C18:1) (EC 2.3.1.51), no gene assigned.
- Glycerol-3-phosphate + Tetradecenoyl-ACP ⇌ ACP + 1-tetradec-7-enoyl-sn-glycerol 3-phosphate in the cytosol. glycerol-3-phosphate acyltransferase (C14:1) (EC 2.3.1.15), no gene assigned.
- Glycerol-3-phosphate + Octadecenoyl-ACP ⇌ ACP + 1-octadec-11-enoyl-sn-glycerol 3-phosphate in the cytosol. glycerol-3-phosphate acyltransferase (C18:1) (EC 2.3.1.15), no gene assigned.
- H2O + 1-octadec-11-enoyl-sn-glycerol 3-phosphate → H+ + Glycerol-3-phosphate + octadecenoate in the cytosol. Lysophospholipase L1 (2-acylglycerophosphotidate, n-C18:1) (periplasm) (EC 3.1.1.5), no gene assigned.
- Glycerol-3-phosphate + Myristoyl-ACP → ACP + 1-tetradecanoyl-sn-glycerol 3-phosphate in the cytosol. glycerol-3-phosphate acyltransferase (C14:0) (EC 2.3.1.15), no gene assigned.
- H2O + 1-tetradecanoyl-sn-glycerol 3-phosphate → H+ + Glycerol-3-phosphate + Myristic acid in the cytosol. Lysophospholipase L1 (2-acylglycerophosphotidate, n-C14:0) (periplasm) (EC 3.1.1.5), no gene assigned.
- Glycerol-3-phosphate + Palmitoyl-ACP → ACP + 1-hexadecanoyl-sn-glycerol 3-phosphate in the cytosol. glycerol-3-phosphate acyltransferase (C16:0) (EC 2.3.1.15), no gene assigned.
- Palmitoyl-ACP + 1-hexadecanoyl-sn-glycerol 3-phosphate → ACP + 1,2-dihexadecanoyl-sn-glycerol 3-phosphate in the cytosol. 1-hexadecanoyl-sn-glycerol 3-phosphate O-acyltransferase (n-C16:0) (EC 2.3.1.51), no gene assigned.
- H2O + 1,2-dihexadecanoyl-sn-glycerol 3-phosphate → Phosphate + H+ + 1,2-Diacyl-sn-glycerol dihexadecanoyl in the cytosol. Phosphatidate phosphatase (n-C16:0) (EC 3.1.3.4), no gene assigned.
- ATP + 1,2-Diacyl-sn-glycerol dihexadecanoyl → ADP + 1,2-dihexadecanoyl-sn-glycerol 3-phosphate in the cytosol. diacylglycerol kinase (n-C16:0) (EC 2.7.1.107), no gene assigned.
- H2O + 1-hexadecanoyl-sn-glycerol 3-phosphate → H+ + Glycerol-3-phosphate + Palmitate in the cytosol. Lysophospholipase L1 (2-acylglycerophosphotidate, n-C16:0) (periplasm) (EC 3.1.1.5), no gene assigned.
- Glycerol-3-phosphate + Hexadecenoyl-ACP → ACP + 1-hexadec-9-enoyl-sn-glycerol 3-phosphate in the cytosol. glycerol-3-phosphate acyltransferase (C16:1) (EC 2.3.1.15), no gene assigned.
- Hexadecenoyl-ACP + 1-hexadec-9-enoyl-sn-glycerol 3-phosphate → ACP + 1,2-dihexadec-9-enoyl-sn-glycerol 3-phosphate in the cytosol. 1-hexadec-7-enoyl-sn-glycerol 3-phosphate O-acyltransferase (n-C16:1) (EC 2.3.1.51), no gene assigned.
- H2O + 1,2-dihexadec-9-enoyl-sn-glycerol 3-phosphate → Phosphate + H+ + 1,2-Diacyl-sn-glycerol dihexadec-9-enoyl in the cytosol. Phosphatidate phosphatase (n-C16:1) (EC 3.1.3.4), no gene assigned.
- ATP + 1,2-Diacyl-sn-glycerol dihexadec-9-enoyl → ADP + 1,2-dihexadec-9-enoyl-sn-glycerol 3-phosphate in the cytosol. diacylglycerol kinase (n-C16:1) (EC 2.7.1.107), no gene assigned.
- H2O + 1-hexadec-9-enoyl-sn-glycerol 3-phosphate → H+ + Glycerol-3-phosphate + hexadecenoate in the cytosol. Lysophospholipase L1 (2-acylglycerophosphotidate, n-C16:1) (periplasm) (EC 3.1.1.5), no gene assigned.
- Glycerol-3-phosphate + Octadecanoyl-ACP → ACP + 1-octadecanoyl-sn-glycerol 3-phosphate in the cytosol. glycerol-3-phosphate acyltransferase (C18:0) (EC 2.3.1.15), no gene assigned.
- Octadecanoyl-ACP + 1-octadecanoyl-sn-glycerol 3-phosphate → ACP + 1,2-dioctadecanoyl-sn-glycerol 3-phosphate in the cytosol. 1-octadecanoyl-sn-glycerol 3-phosphate O-acyltransferase (n-C18:0) (EC 2.3.1.51), no gene assigned.